Organism: Rattus norvegicus (translated from human by orthology)

Regulation collected from pathway and interaction resources:
1. Tp53 (Cellular tumor antigen p53) regulates transcription of [this gene product] [HOCOMOCO, PAZAR, DoRothEA confidence C; PMID 21394211]
2. Binding partners, no direction known: A0A0G2JXZ6 [HuRI, IntAct; PMID 27107012, 32296183]; A0A8I6GAS1 [HuRI, IntAct; PMID 25416956, 29892012, 32296183]; A6HIY5 [HuRI, IntAct; PMID 25416956, 29892012, 32296183]; A6JK76 [HuRI, IntAct; PMID 25416956, 29892012, 32296183]; A6K0P9 [HuRI, IntAct; PMID 25416956, 29892012, 31515488, 32296183]; Adamtsl4 [HuRI, IntAct; PMID 25416956, 32296183]; D3ZNY7 [HuRI, IntAct; PMID 25416956, 29892012, 32296183]; ENSRNOG00000068861 [HuRI, IntAct; PMID 25416956, 29892012, 32296183]; Krtap1-1 [HuRI, IntAct; PMID 27107012, 32296183]; Krtap1-3 [HuRI, IntAct; PMID 27107012, 32296183]; Krtap1-5 [HuRI, IntAct; PMID 27107012, 32296183]; Krtap10-1 [HuRI, IntAct; PMID 25416956, 29892012, 32296183]; Krtap10-10l2 [HuRI, IntAct; PMID 25416956, 29892012, 32296183]; Krtap10-1l1 [HuRI, IntAct; PMID 25416956, 29892012, 32296183]; Krtap10-8l1 [HuRI, IntAct; PMID 25416956, 29892012, 32296183]; Krtap10-9 [HuRI, IntAct; PMID 25416956, 29892012, 32296183]; Krtap3-2 [HuRI, IntAct; PMID 25416956, 29892012, 31515488, 32296183]; LOC100909494 [HuRI, IntAct; PMID 25416956, 29892012, 32296183]; Rgs20 [HuRI, IntAct; PMID 25416956, 29892012, 31515488, 32296183]

Target: A0A8I6A3H2
Identifier: A0A8I6A3H2